CTP biosynthesis via de novo pathway in Cryptococcus neoformans H99

Class: Pyrimidine metabolism. Proteins placed by automatic annotation (unreviewed entries).

Sub-pathway: CTP from UDP
Step 2 of 2: CTP synthase (glutamine hydrolyzing) (EC 6.3.4.2). Genes: CNAG_07502 (J9VHH2)
  UTP + L-glutamine + ATP + H2O = CTP + L-glutamate + ADP + phosphate + 2 H(+) [RHEA:26426]
